DNA replication in Teichococcus oryzae

Class: Genetic information processing. Proteins placed by automatic annotation (unreviewed entries).

Member: ribonucleoside-diphosphate reductase (EC 1.17.4.1). Genes: F0Q34_09010 (A0A5B2TFY0), F0Q34_09015 (A0A5B2TIK1), F0Q34_02970 (A0A5B2TJN4), F0Q34_02980 (A0A5B2TL71)
  a 2'-deoxyribonucleoside 5'-diphosphate + [thioredoxin]-disulfide + H2O = a ribonucleoside 5'-diphosphate + [thioredoxin]-dithiol [RHEA:23252]
